Organism: Candidatus Sedimenticola endophacoides. Proteins placed by automatic annotation (unreviewed entries).

Sub-pathway: AMP from IMP
Step 2 of 2: adenylosuccinate lyase (EC 4.3.2.2). Genes: B0D84_05575 (A0A657PL13)
  N(6)-(1,2-dicarboxyethyl)-AMP = fumarate + AMP [RHEA:16853]
  (2S)-2-[5-amino-1-(5-phospho-beta-D-ribosyl)imidazole-4-carboxamido]succinate = 5-amino-1-(5-phospho-beta-D-ribosyl)imidazole-4-carboxamide + fumarate [RHEA:23920]

Pathway: AMP biosynthesis via de novo pathway (purine metabolism) in Candidatus Sedimenticola endophacoides.
